Organism: Corallococcus carmarthensis. Proteins placed by automatic annotation (unreviewed entries).

Sub-pathway: FAD from FMN
Step 1 of 1: FAD synthase (EC 2.7.7.2); riboflavin kinase (EC 2.7.1.26). Genes: D7X32_13770 (A0A3A8K5J8)
  FMN + ATP + H(+) = FAD + diphosphate [RHEA:17237]
  riboflavin + ATP = FMN + ADP + H(+) [RHEA:14357]

Pathway: FAD biosynthesis (cofactor biosynthesis) in Corallococcus carmarthensis.
